Propanoyl-CoA degradation in Streptomyces piniterrae

Class: Metabolic intermediate metabolism. Proteins placed by automatic annotation (unreviewed entries).

Sub-pathway: succinyl-CoA from propanoyl-CoA
Step 3 of 3: methylmalonyl-CoA mutase (EC 5.4.99.2). Genes: mutA (FCH28_04905, A0A4U0NQW3)
  (R)-methylmalonyl-CoA = succinyl-CoA [RHEA:22888]
